ecModel_batch (Yeast-Species-GEMs, ec_Kluyveromyces_lactis_GEM): MAPK signaling pathway - yeast
Organism: Kluyveromyces lactis
32 reactions and 12 genes.

1. L-lactaldehyde:NADP+ 1-oxidoreductase, EC 1.1.1.-, 1.1.1.21, 1.1.1.265, 1.1.1.283
   H+ + methylglyoxal + NADPH → (S)-lactaldehyde + NADP(+)  (cytoplasm)
   Genes: GRE3 or GRE2

2. phosphatidylinositol 4-kinase (1-16:0, 2-16:1), cell envelope, EC 2.7.1.67
   ATP + 1-phosphatidyl-1D-myo-inositol (1-16:0, 2-16:1) → H+ + ADP + 1-phosphatidyl-1D-myo-inositol 4-phosphate (1-16:0, 2-16:1)  (cell envelope)
   Genes: LSB6 or STT4

3. PI 4-P 5-kinase (1-16:0, 2-16:1), cell envelope, EC 2.7.1.68
   ATP + 1-phosphatidyl-1D-myo-inositol 4-phosphate (1-16:0, 2-16:1) → H+ + ADP + 1-phosphatidyl-1D-myo-inositol 4,5-bisphosphate (1-16:0, 2-16:1)  (cell envelope)
   Genes: MSS4

4. phosphatidylinositol 4-kinase (1-16:1, 2-16:1), cell envelope, EC 2.7.1.67
   ATP + 1-phosphatidyl-1D-myo-inositol (1-16:1, 2-16:1) → H+ + ADP + 1-phosphatidyl-1D-myo-inositol 4-phosphate (1-16:1, 2-16:1)  (cell envelope)
   Genes: LSB6 or STT4

5. PI 4-P 5-kinase (1-16:1, 2-16:1), cell envelope, EC 2.7.1.68
   ATP + 1-phosphatidyl-1D-myo-inositol 4-phosphate (1-16:1, 2-16:1) → H+ + ADP + 1-phosphatidyl-1D-myo-inositol 4,5-bisphosphate (1-16:1, 2-16:1)  (cell envelope)
   Genes: MSS4

6. phosphatidylinositol 4-kinase (1-18:0, 2-16:1), cell envelope, EC 2.7.1.67
   ATP + 1-phosphatidyl-1D-myo-inositol (1-18:0, 2-16:1) → H+ + ADP + 1-phosphatidyl-1D-myo-inositol 4-phosphate (1-18:0, 2-16:1)  (cell envelope)
   Genes: LSB6 or STT4

7. PI 4-P 5-kinase (1-18:0, 2-16:1), cell envelope, EC 2.7.1.68
   ATP + 1-phosphatidyl-1D-myo-inositol 4-phosphate (1-18:0, 2-16:1) → H+ + ADP + 1-phosphatidyl-1D-myo-inositol 4,5-bisphosphate (1-18:0, 2-16:1)  (cell envelope)
   Genes: MSS4

8. phosphatidylinositol 4-kinase (1-18:1, 2-16:1), cell envelope, EC 2.7.1.67
   ATP + 1-phosphatidyl-1D-myo-inositol (1-18:1, 2-16:1) → H+ + ADP + 1-phosphatidyl-1D-myo-inositol 4-phosphate (1-18:1, 2-16:1)  (cell envelope)
   Genes: LSB6 or STT4

9. PI 4-P 5-kinase (1-18:1, 2-16:1), cell envelope, EC 2.7.1.68
   ATP + 1-phosphatidyl-1D-myo-inositol 4-phosphate (1-18:1, 2-16:1) → H+ + ADP + 1-phosphatidyl-1D-myo-inositol 4,5-bisphosphate (1-18:1, 2-16:1)  (cell envelope)
   Genes: MSS4

10. phosphatidylinositol 4-kinase (1-16:0, 2-18:1), cell envelope, EC 2.7.1.67
   ATP + 1-phosphatidyl-1D-myo-inositol (1-16:0, 2-18:1) → H+ + ADP + 1-phosphatidyl-1D-myo-inositol 4-phosphate (1-16:0, 2-18:1)  (cell envelope)
   Genes: LSB6 or STT4

11. PI 4-P 5-kinase (1-16:0, 2-18:1), cell envelope, EC 2.7.1.68
   ATP + 1-phosphatidyl-1D-myo-inositol 4-phosphate (1-16:0, 2-18:1) → H+ + ADP + 1-phosphatidyl-1D-myo-inositol 4,5-bisphosphate (1-16:0, 2-18:1)  (cell envelope)
   Genes: MSS4

12. phosphatidylinositol 4-kinase (1-16:1, 2-18:1), cell envelope, EC 2.7.1.67
   ATP + 1-phosphatidyl-1D-myo-inositol (1-16:1, 2-18:1) → H+ + ADP + 1-phosphatidyl-1D-myo-inositol 4-phosphate (1-16:1, 2-18:1)  (cell envelope)
   Genes: LSB6 or STT4

13. PI 4-P 5-kinase (1-16:1, 2-18:1), cell envelope, EC 2.7.1.68
   ATP + 1-phosphatidyl-1D-myo-inositol 4-phosphate (1-16:1, 2-18:1) → H+ + ADP + 1-phosphatidyl-1D-myo-inositol 4,5-bisphosphate (1-16:1, 2-18:1)  (cell envelope)
   Genes: MSS4

14. phosphatidylinositol 4-kinase (1-18:0, 2-18:1), cell envelope, EC 2.7.1.67
   ATP + 1-phosphatidyl-1D-myo-inositol (1-18:0, 2-18:1) → H+ + ADP + 1-phosphatidyl-1D-myo-inositol 4-phosphate (1-18:0, 2-18:1)  (cell envelope)
   Genes: LSB6 or STT4

15. PI 4-P 5-kinase (1-18:0, 2-18:1), cell envelope, EC 2.7.1.68
   ATP + 1-phosphatidyl-1D-myo-inositol 4-phosphate (1-18:0, 2-18:1) → H+ + ADP + 1-phosphatidyl-1D-myo-inositol 4,5-bisphosphate (1-18:0, 2-18:1)  (cell envelope)
   Genes: MSS4

16. phosphatidylinositol 4-kinase (1-18:1, 2-18:1), cell envelope, EC 2.7.1.67
   ATP + 1-phosphatidyl-1D-myo-inositol (1-18:1, 2-18:1) → H+ + ADP + 1-phosphatidyl-1D-myo-inositol 4-phosphate (1-18:1, 2-18:1)  (cell envelope)
   Genes: LSB6 or STT4

17. PI 4-P 5-kinase (1-18:1, 2-18:1), cell envelope, EC 2.7.1.68
   ATP + 1-phosphatidyl-1D-myo-inositol 4-phosphate (1-18:1, 2-18:1) → H+ + ADP + 1-phosphatidyl-1D-myo-inositol 4,5-bisphosphate (1-18:1, 2-18:1)  (cell envelope)
   Genes: MSS4

18. PI 4-P 5-kinase (1-16:0, 2-16:1), nucleus, EC 2.7.1.68
   ATP + 1-phosphatidyl-1D-myo-inositol 4-phosphate (1-16:0, 2-16:1) → ADP + H+ + 1-phosphatidyl-1D-myo-inositol 4,5-bisphosphate (1-16:0, 2-16:1)  (nucleus)
   Genes: MSS4

19. PI 4-P 5-kinase (1-16:1, 2-16:1), nucleus, EC 2.7.1.68
   ATP + 1-phosphatidyl-1D-myo-inositol 4-phosphate (1-16:1, 2-16:1) → ADP + H+ + 1-phosphatidyl-1D-myo-inositol 4,5-bisphosphate (1-16:1, 2-16:1)  (nucleus)
   Genes: MSS4

20. PI 4-P 5-kinase (1-18:0, 2-16:1), nucleus, EC 2.7.1.68
   ATP + 1-phosphatidyl-1D-myo-inositol 4-phosphate (1-18:0, 2-16:1) → ADP + H+ + 1-phosphatidyl-1D-myo-inositol 4,5-bisphosphate (1-18:0, 2-16:1)  (nucleus)
   Genes: MSS4

21. PI 4-P 5-kinase (1-18:1, 2-16:1), nucleus, EC 2.7.1.68
   ATP + 1-phosphatidyl-1D-myo-inositol 4-phosphate (1-18:1, 2-16:1) → ADP + H+ + 1-phosphatidyl-1D-myo-inositol 4,5-bisphosphate (1-18:1, 2-16:1)  (nucleus)
   Genes: MSS4

22. PI 4-P 5-kinase (1-16:0, 2-18:1), nucleus, EC 2.7.1.68
   ATP + 1-phosphatidyl-1D-myo-inositol 4-phosphate (1-16:0, 2-18:1) → ADP + H+ + 1-phosphatidyl-1D-myo-inositol 4,5-bisphosphate (1-16:0, 2-18:1)  (nucleus)
   Genes: MSS4

23. PI 4-P 5-kinase (1-16:1, 2-18:1), nucleus, EC 2.7.1.68
   ATP + 1-phosphatidyl-1D-myo-inositol 4-phosphate (1-16:1, 2-18:1) → ADP + H+ + 1-phosphatidyl-1D-myo-inositol 4,5-bisphosphate (1-16:1, 2-18:1)  (nucleus)
   Genes: MSS4

24. PI 4-P 5-kinase (1-18:0, 2-18:1), nucleus, EC 2.7.1.68
   ATP + 1-phosphatidyl-1D-myo-inositol 4-phosphate (1-18:0, 2-18:1) → ADP + H+ + 1-phosphatidyl-1D-myo-inositol 4,5-bisphosphate (1-18:0, 2-18:1)  (nucleus)
   Genes: MSS4

25. PI 4-P 5-kinase (1-18:1, 2-18:1), nucleus, EC 2.7.1.68
   ATP + 1-phosphatidyl-1D-myo-inositol 4-phosphate (1-18:1, 2-18:1) → ADP + H+ + 1-phosphatidyl-1D-myo-inositol 4,5-bisphosphate (1-18:1, 2-18:1)  (nucleus)
   Genes: MSS4

26. 1,3-beta-glucan synthase (arm)
   UDP-D-glucose → pmet_r_0005  (cytoplasm)
   Genes: GSC2 or FKS3 or (FKS1 and KLLA0_C03542g)

27. 1,3-beta-glucan synthase (No1)
   pmet_r_0005 [cytoplasm] + 2.0129e-05 prot_Q6CTB0 [cytoplasm] → (1->3)-beta-D-glucan [cell envelope] + H+ [cytoplasm] + UDP [cytoplasm]
   Genes: GSC2

28. 1,3-beta-glucan synthase (No2)
   pmet_r_0005 [cytoplasm] + 2.0129e-05 prot_Q6CUN5 [cytoplasm] → (1->3)-beta-D-glucan [cell envelope] + H+ [cytoplasm] + UDP [cytoplasm]
   Genes: KLLA0_C03542g

29. catalase (No1)
   2 hydrogen peroxide + 3.268e-10 prot_Q6CQS8 → 2 H2O + oxygen  (cytoplasm)
   Genes: CTT1

30. catalase (No1)
   2 hydrogen peroxide [peroxisome] + 3.268e-10 prot_Q6CR58 [cytoplasm] → 2 H2O [peroxisome] + oxygen [peroxisome]
   Genes: CTA1

31. glycerol-3-phosphate dehydrogenase (NAD) (No1)
   dihydroxyacetone phosphate + H+ + NADH + 7.1225e-07 prot_Q6CUL4 → glycerol 3-phosphate + NAD  (cytoplasm)
   Genes: KLLA0_C04004g

32. glycerol-3-phosphate dehydrogenase (NAD) (No1)
   dihydroxyacetone phosphate [mitochondrion] + H+ [mitochondrion] + NADH [mitochondrion] + 7.1225e-07 prot_Q6CUL4 [cytoplasm] → glycerol 3-phosphate [mitochondrion] + NAD [mitochondrion]
   Genes: KLLA0_C04004g

Genes: GRE3, GRE2, LSB6, STT4, MSS4, GSC2, FKS3, FKS1, KLLA0_C03542g, CTT1, CTA1, KLLA0_C04004g